Dimethylallyl diphosphate biosynthesis in Thioalbus denitrificans

Class: Isoprenoid biosynthesis. Proteins placed by automatic annotation (unreviewed entries).

Sub-pathway: dimethylallyl diphosphate from (2E)-4-hydroxy-3-methylbutenyl diphosphate
Step 1 of 1: 4-hydroxy-3-methylbut-2-enyl diphosphate reductase (EC 1.17.7.4). Genes: ispH (DFQ59_10666, A0A369CDE4)
  isopentenyl diphosphate + 2 oxidized [2Fe-2S]-[ferredoxin] + H2O = (2E)-4-hydroxy-3-methylbut-2-enyl diphosphate + 2 reduced [2Fe-2S]-[ferredoxin] + 2 H(+) [RHEA:24488]
  dimethylallyl diphosphate + 2 oxidized [2Fe-2S]-[ferredoxin] + H2O = (2E)-4-hydroxy-3-methylbut-2-enyl diphosphate + 2 reduced [2Fe-2S]-[ferredoxin] + 2 H(+) [RHEA:24825]
